# Lipid metabolism > fatty acid biosynthesis > acetyl-CoA carboxylation > polymeric acetyl-CoA carboxylase complex > carboxyltransferase subunit beta

Organism: Lonicera japonica
Source: MapMan bin assignment (PLAZA 5.0)

Genes assigned to this bin (2):
- Lj2A1237T126
- Lj2C1239T39

Identifier: 5.1.3.2.2
Parent bin: Lipid metabolism > fatty acid biosynthesis > acetyl-CoA carboxylation > polymeric acetyl-CoA carboxylase complex
